Heme O biosynthesis in Deminuibacter soli

Class: Porphyrin-containing compound metabolism. Proteins placed by automatic annotation (unreviewed entries).

Sub-pathway: heme O from protoheme
Step 1 of 1: heme o synthase (EC 2.5.1.141). Genes: cyoE (DXN05_05315, A0A3E1NRG4)
  heme b + (2E,6E)-farnesyl diphosphate + H2O = Fe(II)-heme o + diphosphate [RHEA:28070]
